Urate degradation in Roseiarcus fermentans

Class: Purine metabolism. Proteins placed by automatic annotation (unreviewed entries).

Other members. Genes: DFR50_12456 (A0A366F3W4)
